Vitamin digestion and absorption - Anopheles maculipalpis
KEGG pathway amap04977
Organism: Anopheles maculipalpis (Eukaryotes > Animals > Insects > Diptera)
The steps and any description are KEGG's general ones. This genome's genes are matched to them by orthology.
Only part of this genome's gene assignments is listed here.
Class: Organismal Systems > Digestive system

[Interactions and regulation (reference wiring, genes placed by orthology)]
126561132 [CUBN] binds Amnionless.
Cyanocobalamin/Methylcobalamin/Cobamide coenzyme binds 126561132 [CUBN].

[Genes]
126560531: ABC transporter C family member 8-like [K05665; EC 7.6.2.3]
126563812: multidrug resistance-associated protein 1-like isoform X1 [K05665; EC 7.6.2.3]
MRP (126563814): multidrug resistance-associated protein 1 isoform X1 [K05665; EC 7.6.2.3]
126563822: multidrug resistance-associated protein 1-like isoform X1 [K05665; EC 7.6.2.3]
Snmp1 (126557652): sensory neuron membrane protein 1 [K13885]
dsb (126561872): lysosome membrane protein 2 [K13885]
126562067: scavenger receptor class B member 1-like [K13885]
126556985: pancreatic triacylglycerol lipase-like [K14073; EC 3.1.1.3]
126561969: pancreatic triacylglycerol lipase-like [K14073; EC 3.1.1.3]
126568340: pancreatic triacylglycerol lipase-like [K14073; EC 3.1.1.3]
126557561: solute carrier family 23 (nucleobase transporter), member 1 [K14611]
126562040: proton-coupled folate transporter-like [K14613]
126562139: proton-coupled folate transporter-like [K14613]
126561132: cubilin [K14616]
126557848: riboflavin transporter 2 [K14620]
Amnionless (126568409): protein amnionless [K18259]
